One subsystem of AGORA2 Eubacterium ramulus ERR1022349, a genome-scale metabolic model of Eubacterium ramulus ERR1022349, version 2.01: 24 reactions and 21 genes.

reaction | equation | compartment | EC | gene rule | PMID
(R)-2,3-Dihydroxy-3-methylpentanoate:NADP+ oxidoreductase | (R)-2,3-Dihydroxy-3-methylpentanoate + NADP+ <-> (R)-3-Hydroxy-3-methyl-2-oxopentanoate + H+ + NADPH | cytosol | 1.1.1.86 | ERR1022349.contigs.RAST.CDS.2535 | -
(S)-2-Aceto-2-hydroxybutanoate isomerase | (S)-2-Aceto-2-hydroxybutanoate <-> (R)-3-Hydroxy-3-methyl-2-oxopentanoate | cytosol | 1.1.1.86, 5.4.99.3 | ERR1022349.contigs.RAST.CDS.2535 | -
acyl-CoA dehydrogenase (Isobutiryl-CoA) | 2 isobutyryl-CoA(4-) + O2 -> 2 2-Methylprop-2-enoyl-CoA + 2 H2O | cytosol | 1.3.8.1 | ERR1022349.contigs.RAST.CDS.730 or ERR1022349.contigs.RAST.CDS.2096 or ERR1022349.contigs.RAST.CDS.301 or ERR1022349.contigs.RAST.CDS.9 | -
dihydroxy-acid dehydratase (2,3-dihydroxy-3-methylbutanoate) | (R)-2,3-Dihydroxy-3-methylbutanoate -> 3-methyl-2-oxobutanoate + H2O | cytosol | 4.2.1.9 | ERR1022349.contigs.RAST.CDS.1153 | -
3-methyl-2-oxobutanoate synthase | 3-Carboxy-3-hydroxy-4-methylpentanoate + CoA + H+ <-> 3-methyl-2-oxobutanoate + Acetyl-CoA + H2O | cytosol | 2.3.3.13, 4.1.3.12 | ERR1022349.contigs.RAST.CDS.1238 | -
Valine Transaminase | 2-Oxoglutarate + L-valine <-> 3-methyl-2-oxobutanoate + L-glutamate | cytosol | 2.6.1.42, 2.6.1.6 | ERR1022349.contigs.RAST.CDS.1788 | -
Isoleucine Transaminase | 2-Oxoglutarate + L-isoleucine <-> 3-methyl-2-oxopentanoate + L-glutamate | cytosol | 2.6.1.42 | ERR1022349.contigs.RAST.CDS.1788 | -
2-oxoisovalerate dehydrogenase (acylating; 3-methyl-2-oxopentanoate) | 3-methyl-2-oxopentanoate + CoA + NAD+ -> 2-methylbutanoyl-CoA(4-) + CO2 + NADH | cytosol | 1.2.1.25 | - | -
(S)-2-methylbutanoyl-CoA:oxygen 2,3-oxidoreductase | 2 2-methylbutanoyl-CoA(4-) + O2 -> 2 2-methylcrotonoyl-CoA(4-) + 2 H2O | cytosol | 1.3.8.1 | ERR1022349.contigs.RAST.CDS.730 or ERR1022349.contigs.RAST.CDS.9 or ERR1022349.contigs.RAST.CDS.301 or ERR1022349.contigs.RAST.CDS.2096 | -
Leucine Transaminase | 2-Oxoglutarate + L-leucine <-> 4-methyl-2-oxopentanoate + L-glutamate | cytosol | 2.6.1.42, 2.6.1.6, 2.6.1.67 | ERR1022349.contigs.RAST.CDS.1788 | -
2-oxoisovalerate dehydrogenase (acylating; 4-methyl-2-oxopentaoate) | 4-methyl-2-oxopentanoate + CoA + NAD+ <-> CO2 + Isovaleryl-CoA + NADH | cytosol | 1.2.1.25 | - | -
Dihydroxy-acid dehydratase (2,3-dihydroxy-3-methylpentanoate) | (R)-2,3-Dihydroxy-3-methylpentanoate -> 3-methyl-2-oxopentanoate + H2O | cytosol | 4.2.1.9 | ERR1022349.contigs.RAST.CDS.1153 | -
3 hydroxyisobutyrate dehydrogenase | 3-hydroxy-2-methylpropanoate + NAD+ -> 2-methyl-3-oxopropanoate + H+ + NADH | cytosol | 1.1.1.31 | ERR1022349.contigs.RAST.CDS.2837 or ERR1022349.contigs.RAST.CDS.729 | -
3-isopropylmalate dehydrogenase (EC 1.1.1.85) | 3-Carboxy-2-hydroxy-4-methylpentanoate + NAD+ <-> 3-Carboxy-4-methyl-2-oxopentanoate + H+ + NADH | cytosol | 1.1.1.85 | ERR1022349.contigs.RAST.CDS.1154 | -
3-isopropylmalate dehydratase | 3-Carboxy-2-hydroxy-4-methylpentanoate <-> 2-Isopropylmaleate + H2O | cytosol | 4.2.1.33 | ERR1022349.contigs.RAST.CDS.2537 or ERR1022349.contigs.RAST.CDS.2536 or (ERR1022349.contigs.RAST.CDS.2536 and ERR1022349.contigs.RAST.CDS.2537) | -
2-isopropylmalate hydratase | 2-Isopropylmaleate + H2O <-> 3-Carboxy-3-hydroxy-4-methylpentanoate | cytosol | 4.2.1.33 | ERR1022349.contigs.RAST.CDS.2537 or ERR1022349.contigs.RAST.CDS.2536 or (ERR1022349.contigs.RAST.CDS.2536 and ERR1022349.contigs.RAST.CDS.2537) | -
ketol-acid reductoisomerase (2,3-dihydroxy-3-methylbutanoate) | (R)-2,3-Dihydroxy-3-methylbutanoate + NADP+ <-> (S)-2-Acetolactate + H+ + NADPH | cytosol | 1.1.1.86 | ERR1022349.contigs.RAST.CDS.2535 | -
2-Acetolactate pyruvate-lyase (carboxylating) | (S)-2-Acetolactate + Thiamine diphosphate <-> Hydroxy ethyl Thiamin diphosphate + Pyruvate | cytosol | 2.2.1.6 | (ERR1022349.contigs.RAST.CDS.2534 or ERR1022349.contigs.RAST.CDS.1789) and (ERR1022349.contigs.RAST.CDS.1152 or ERR1022349.contigs.RAST.CDS.1790) | -
(S)-2-Aceto-2-hydroxybutanoate pyruvate-lyase (carboxylating) | 2-Oxobutanoate + Hydroxy ethyl Thiamin diphosphate <-> (S)-2-Aceto-2-hydroxybutanoate + Thiamine diphosphate | cytosol | 2.2.1.6 | (ERR1022349.contigs.RAST.CDS.1790 or ERR1022349.contigs.RAST.CDS.1152) and (ERR1022349.contigs.RAST.CDS.2534 or ERR1022349.contigs.RAST.CDS.1789) | -
pyruvatethiamin diphosphate acetaldehydetransferase | H+ + Pyruvate + Thiamine diphosphate -> CO2 + Hydroxy ethyl Thiamin diphosphate | cytosol | 2.2.1.6 | (ERR1022349.contigs.RAST.CDS.2534 or ERR1022349.contigs.RAST.CDS.1789) and (ERR1022349.contigs.RAST.CDS.1152 or ERR1022349.contigs.RAST.CDS.1790) | -
(S)-2-Acetolactate isomerase | (S)-2-Acetolactate <-> 2-Oxo-3-hydroxyisovalerate | cytosol | 5.4.99.3, 1.1.1.86 | ERR1022349.contigs.RAST.CDS.2535 | -
ketol-acid reductoisomerase (2,3-dihydroxy-3-methylbutanoate) | (R)-2,3-Dihydroxy-3-methylbutanoate + NADP+ <-> 2-Oxo-3-hydroxyisovalerate + H+ + NADPH | cytosol | 1.1.1.86 | ERR1022349.contigs.RAST.CDS.2535 | -
2-Methylacetyl-CoA thiolase | 2-methylacetoacetyl-CoA(4-) + CoA -> Acetyl-CoA + Propanoyl-CoA | cytosol | 2.3.1.16 | ERR1022349.contigs.RAST.CDS.728 | -
3-oxoacid CoA-transferase (Succinyl-CoA: acetoacetate) | Acetoacetate + Succinyl-CoA <-> Acetoacetyl-CoA + Succinate | cytosol | 2.8.3.5 | ERR1022349.contigs.RAST.CDS.1143 and (ERR1022349.contigs.RAST.CDS.1144 or ERR1022349.contigs.RAST.CDS.2644) | -

Genes: ERR1022349.contigs.RAST.CDS.2535, ERR1022349.contigs.RAST.CDS.1238, ERR1022349.contigs.RAST.CDS.1790, ERR1022349.contigs.RAST.CDS.1152, ERR1022349.contigs.RAST.CDS.2534, ERR1022349.contigs.RAST.CDS.1789, ERR1022349.contigs.RAST.CDS.730, ERR1022349.contigs.RAST.CDS.9, ERR1022349.contigs.RAST.CDS.301, ERR1022349.contigs.RAST.CDS.2096, ERR1022349.contigs.RAST.CDS.1153, ERR1022349.contigs.RAST.CDS.2837, ERR1022349.contigs.RAST.CDS.729, ERR1022349.contigs.RAST.CDS.1788, ERR1022349.contigs.RAST.CDS.1154, ERR1022349.contigs.RAST.CDS.2537, ERR1022349.contigs.RAST.CDS.2536, ERR1022349.contigs.RAST.CDS.728, ERR1022349.contigs.RAST.CDS.1143, ERR1022349.contigs.RAST.CDS.1144, ERR1022349.contigs.RAST.CDS.2644

Subsystem: Valine, leucine, and isoleucine metabolism